One subsystem of Path2Models BMID000000141157, a genome-scale metabolic model of Rickettsia africae (strain ESF-5): 1 reaction and 1 gene.
The model assigns no subsystems; reactions are grouped by the KEGG pathway of their KEGG reaction, so a group may be only a fragment of its pathway. Arrows are two-way because the pipeline did not curate directions.

1. retinyl-palmitate palmitohydrolase, EC 3.1.1.-, 3.1.1.1, 3.1.1.13, 3.1.1.21, 3.1.1.3, 3.1.1.64
   H2O + all-trans-retinyl palmitate ⇌ H(+) + palmitate + all-trans-retinol  (intracellular)
   Genes: MetaCyc_GJCT_970_MONOMER

Subsystem: Retinol metabolism